Target: Rassf4
Organism: Rattus norvegicus (translated from human by orthology)
Evidence: text mining, prediction, high-throughput screens or automatic expansion of pathway diagrams; not curated as such by hand
Identifier: Q566C5
Protein name: Ras association domain-containing protein 4

Text-mined or predicted regulation:
- E2f4 regulates transcription of Rassf4 [HTRIdb, PAZAR, DoRothEA confidence D; PMID 17531812]
- Transcription factors without a cited paper, each regulates transcription of Rassf4: A0A8I5ZMQ8, Egr1, Esr1, Ets1, Foxa1, Hnf4a, Runx1 [PAZAR, DoRothEA confidence D]; A0A8I6AE94, Arid2, Bhlhe40, Foxj2, Hnf4g, Nfkb1, Nr2f6, Pax5, Prdm14, Relb, Tcf3, Zeb1, Zfp658 [ReMap, DoRothEA confidence D]; Ep300, Sp1 [ENCODE-distal]; Nr3c1 [ENCODE-proximal]; Tfap2c [JASPAR, PAZAR, DoRothEA confidence C]